UDP-N-acetyl-alpha-D-glucosamine biosynthesis in Paenibacillus solani

Class: Nucleotide-sugar biosynthesis. Proteins placed by automatic annotation (unreviewed entries).

Sub-pathway: UDP-N-acetyl-alpha-D-glucosamine from N-acetyl-alpha-D-glucosamine 1-phosphate
Step 1 of 1: UDP-N-acetylglucosamine diphosphorylase (EC 2.7.7.23); glucosamine-1-phosphate N-acetyltransferase (EC 2.3.1.157). Genes: glmU (AM231_24555, A0A0M1N128)
  N-acetyl-alpha-D-glucosamine 1-phosphate + UTP + H(+) = UDP-N-acetyl-alpha-D-glucosamine + diphosphate [RHEA:13509]
  alpha-D-glucosamine 1-phosphate + acetyl-CoA = N-acetyl-alpha-D-glucosamine 1-phosphate + CoA + H(+) [RHEA:13725]
